# Fatty acid degradation - Ereboglobus luteus
KEGG pathway elut00071
Organism: Ereboglobus luteus (Prokaryotes > Bacteria > Verrucomicrobiota > Ereboglobus)
The steps and any description are KEGG's general ones. This genome's genes are matched to them by orthology.
Class: Metabolism > Lipid metabolism

Reactions
  Acyl-carrier protein + Long-chain fatty acid <=> Long-chain acyl-[acyl-carrier protein]. ATP + Long-chain fatty acid + Acyl-carrier protein <=> AMP + Diphosphate + Long-chain acyl-[acyl-carrier protein] (R01406, EC 6.2.1.20). Catalysed by acyl-[acyl-carrier-protein]-phospholipid O-acyltransferase / long-chain-fatty-acid--[acyl-carrier-protein] ligase: CKA38_06360, CKA38_12270.
  Aldehyde <=> Fatty acid. Aldehyde + NAD+ + H2O <=> Fatty acid + NADH + H+ (R00631, EC 1.2.1.3). Catalysed by aldehyde dehydrogenase (NAD+): CKA38_11555.
